Organism: Sphaerochaeta globosa str. Buddy. Proteins placed by automatic annotation (unreviewed entries).

Sub-pathway: D-fructose 6-phosphate from N-acetylneuraminate
Step 5 of 5: glucosamine-6-phosphate deaminase (EC 3.5.99.6). Genes: nagB (SpiBuddy_0876, F0RYD2)
  alpha-D-glucosamine 6-phosphate + H2O = beta-D-fructose 6-phosphate + NH4(+) [RHEA:12172]

Pathway: N-acetylneuraminate degradation (amino-sugar metabolism) in Sphaerochaeta globosa str. Buddy.
